Pathway: Lysosome - Bucephala clangula (common goldeneye)
KEGG pathway bcla04142
Organism: Bucephala clangula (common goldeneye) (Eukaryotes > Animals > Birds > Anseriformes)
Derived from the reference map by orthology, which does not show that the pathway is active here.
Only part of this genome's gene assignments is listed here.
Class: Cellular Processes > Transport and catabolism

Genes
* LOC308446319 (308446319): lysosomal acid lipase/cholesteryl ester hydrolase [K01052; EC 3.1.1.13]
* PPT1 (308452536): palmitoyl-protein thioesterase [K01074; EC 3.1.2.22]
* NAGPA (308449619): N-acetylglucosamine-1-phosphodiester alpha-N-acetylglucosaminidase [K01125; EC 3.1.4.45]
* GALNS (308448655): N-acetylgalactosamine-6-sulfatase [K01132; EC 3.1.6.4]
* ARSA (308442289): arylsulfatase A [K01134; EC 3.1.6.8]
* GNS (308441688): N-acetylglucosamine-6-sulfatase [K01137; EC 3.1.6.14]
* DNASE2B (308446689): deoxyribonuclease II [K01158; EC 3.1.22.1]
* GLA (308449064): alpha-galactosidase [K01189; EC 3.2.1.22]
* MANBA (308443136): beta-mannosidase [K01192; EC 3.2.1.25]
* GUSB (308451734): beta-glucuronidase [K01195; EC 3.2.1.31]
* GALC (308444694): galactosylceramidase [K01202; EC 3.2.1.46]
* FUCA1 (308452433): alpha-L-fucosidase [K01206; EC 3.2.1.51]
* FUCA2 (308456976): alpha-L-fucosidase [K01206; EC 3.2.1.51]
* IDUA (308454938): L-iduronidase [K01217; EC 3.2.1.76]
* CTSC (308448534): cathepsin C [K01275; EC 3.4.14.1]
* TPP1 (308443988): tripeptidyl-peptidase I [K01279; EC 3.4.14.9]
* CTSB (308455071): cathepsin B [K01363; EC 3.4.22.1]
* LOC308453381 (308453381): cathepsin L [K01365; EC 3.4.22.15]
* CTSL (308455674): cathepsin L [K01365; EC 3.4.22.15]
* CTSH (308448173): cathepsin H [K01366; EC 3.4.22.16]
* CTSS (308454184): cathepsin S [K01368; EC 3.4.22.27]
* LGMN (308444696): legumain [K01369; EC 3.4.22.34]
* CTSK (308454183): cathepsin K [K01371; EC 3.4.22.38]
* LOC308442512 (308442512): cathepsin E [K01382; EC 3.4.23.34]
* CTSE (308452746): cathepsin E [K01382; EC 3.4.23.34]
* ATP6V1H (308441300): V-type H+-transporting ATPase subunit H [K02144]
* ATP6V1B1 (308442758): V-type H+-transporting ATPase subunit B [K02147]
* ATP6V1B2 (308453756): V-type H+-transporting ATPase subunit B [K02147]
* ATP6V1C1 (308440795): V-type H+-transporting ATPase subunit C [K02148]
* ATP6V1C2 (308456764): V-type H+-transporting ATPase subunit C [K02148]
* ATP6V1D (308444861): V-type H+-transporting ATPase subunit D [K02149]
* ATP6V1E1 (308442028): V-type H+-transporting ATPase subunit E [K02150]
* ATP6V1G3 (308446635): V-type H+-transporting ATPase subunit G [K02152]
* ATP6V1G1 (308451188): V-type H+-transporting ATPase subunit G [K02152]
* ATP6V0E2 (308446390): V-type H+-transporting ATPase subunit e [K02153]
* ATP6V0E1 (308449113): V-type H+-transporting ATPase subunit e [K02153]
* ATP6V0A4 (308442223): V-type H+-transporting ATPase subunit a [K02154]
* TCIRG1 (308444842): V-type H+-transporting ATPase subunit a [K02154]
* ATP6V0A2 (308450647): V-type H+-transporting ATPase subunit a [K02154]
* ATP6V0A1 (308453184): V-type H+-transporting ATPase subunit a [K02154]
* ATP6V0B (308446981): V-type H+-transporting ATPase 21kDa proteolipid subunit [K03661]
* LAMTOR3 (308442894): ragulator complex protein LAMTOR3 [K04370]
* CLTB (308449406): clathrin light chain B [K04645]
* CLTCL1 (308450634): clathrin heavy chain [K04646]
* CLTC (308451664): clathrin heavy chain [K04646]
* MCOLN1 (308454785): mucolipin 1 [K04992]
* MCOLN2 (308446686): mucolipin 2 [K04993]
* CLCN7 (308449833): chloride channel 7 [K05016]
* TLR3 (308442542): toll-like receptor 3 [K05401]
* TLR7 (308446118): toll-like receptor 7 [K05404]
* PLA2G15 (308448589): lysophospholipase III [K06129; EC 3.1.1.5]
* CD63 (308453785): CD63 antigen [K06497]
* LAMP2 (308449023): lysosomal-associated membrane protein 1/2 [K06528]
* LAMP1 (308457301): lysosomal-associated membrane protein 1/2 [K06528]
* CD164 (308456929): CD164 antigen [K06546]
* IGF2R (308440615): insulin-like growth factor 2 receptor [K06564]
* MTOR (308451845): serine/threonine-protein kinase mTOR [K07203; EC 2.7.11.1]
* LOC308441814 (308441814): ADP-ribosylation factor-like protein 8 [K07955]
* ARL8B (308447732): ADP-ribosylation factor-like protein 8 [K07955]
* ARL8A (308452721): ADP-ribosylation factor-like protein 8 [K07955]
* GNPTAB (308441835): UDP-N-acetylglucosamine-lysosomal-enzyme [K08239; EC 2.7.8.17]
* MLST8 (308449573): target of rapamycin complex subunit LST8 [K08266]
* BLOC1S4 (308440904): biogenesis of lysosome-related organelles complex 1 subunit 4 [K08366]
* STX17 (308440849): syntaxin 17 [K08491]
* SNAP29 (308450688): synaptosomal-associated protein 29 [K08509]
* VAMP8 (308453748): vesicle-associated membrane protein 8 [K08512]
* VAMP7 (308448875): vesicle-associated membrane protein 7 [K08515]
* CTSZ (308450239): cathepsin X [K08568; EC 3.4.18.1]
* MITF (308447791): microphthalmia-associated transcription factor [K09455]
* GNPTG (308449516): N-acetylglucosamine-1-phosphate transferase, gamma subunit [K10087]
* HGSNAT (308443202): heparan-alpha-glucosaminide N-acetyltransferase [K10532; EC 2.3.1.78]
* TELO2 (308449900): telomere length regulation protein [K11137]
* AP2A2 (308444814): AP-2 complex subunit alpha [K11824]
* AP2B1 (308451473): AP-2 complex subunit beta-1 [K11825]
* AP2M1 (308447201): AP-2 complex subunit mu-1 [K11826]
* AP2S1 (308454593): AP-2 complex subunit sigma-1 [K11827]
* SLC17A5 (308456732): MFS transporter, ACS family, solute carrier family 17 (sodium-dependent inorganic phosphate cotransporter), member 5 [K12301]
* GLB1 (308440708): beta-galactosidase [K12309; EC 3.2.1.23]
* CTBS (308446468): di-N-acetylchitobiase [K12310; EC 3.2.1.-]
* LOC308449917 (308449917): lysosomal alpha-glucosidase [K12316; EC 3.2.1.20]
* GAA (308450759): lysosomal alpha-glucosidase [K12316; EC 3.2.1.20]
* SLC11A1 (308445558): natural resistance-associated macrophage protein 1 [K12347]
* ASAH1 (308443057): acid ceramidase [K12348; EC 3.5.1.23]
* SMPD1 (308449485): sphingomyelin phosphodiesterase [K12350; EC 3.1.4.12]
* CLN6 (308448003): ceroid-lipofuscinosis neuronal protein 6 [K12359]
* CLN8 (308452594): ceroid-lipofuscinosis neuronal protein 8 [K12360]
* GM2A (308449259): ganglioside GM2 activator [K12383]
* CTNS (308451667): cystinosin [K12386]
* AP1G1 (308448331): AP-1 complex subunit gamma-1 [K12391]
* AP1B1 (308450577): AP-1 complex subunit beta-1 [K12392]
* AP1S2 (308448200): AP-1 complex subunit sigma 1/2 [K12394]
* AP1S1 (308454572): AP-1 complex subunit sigma 1/2 [K12394]
* AP1S3 (308447263): AP-1 complex subunit sigma-3 [K12395]
* AP3D1 (308453460): AP-3 complex subunit delta [K12396]
* LOC308448026 (308448026): AP-3 complex subunit sigma [K12399]
* AP3S1 (308455320): AP-3 complex subunit sigma [K12399]
* AP4E1 (308448196): AP-4 complex subunit epsilon-1 [K12400]
* AP4B1 (308452823): AP-4 complex subunit beta-1 [K12401]
* AP4S1 (308444958): AP-4 complex subunit sigma-1 [K12403]
* GGA1 (308441966): ADP-ribosylation factor-binding protein GGA [K12404]
* GGA2 (308449892): ADP-ribosylation factor-binding protein GGA [K12404]
* GGA3 (308451050): ADP-ribosylation factor-binding protein GGA [K12404]
* CTSA (308450264): cathepsin A (carboxypeptidase C) [K13289; EC 3.4.16.5]
* SLC36A4 (308442009): solute carrier family 36 (proton-coupled amino acid transporter) [K14209]
* LOC308449194 (308449194): solute carrier family 36 (proton-coupled amino acid transporter) [K14209]
* ACP5 (308454815): tartrate-resistant acid phosphatase type 5 [K14379; EC 3.1.3.2]
* SLC15A4 (308450529): solute carrier family 15 (peptide/histidine transporter), member 3/4 [K14638]
* SLC38A9 (308455179): solute carrier family 38 (sodium-coupled neutral amino acid transporter), member 9 [K14995]
* SLC29A1 (308440582): solute carrier family 29 (equilibrative nucleoside transporter), member 1/2/3 [K15014]
* SLC29A3 (308446125): solute carrier family 29 (equilibrative nucleoside transporter), member 1/2/3 [K15014]
* LOC308448893 (308448893): Ras-related GTP-binding protein A/B [K16185]
* RRAGD (308440594): Ras-related GTP-binding protein C/D [K16186]
* RRAGC (308452454): Ras-related GTP-binding protein C/D [K16186]
* BLOC1S2 (308446148): biogenesis of lysosome-related organelles complex 1 subunit 2 [K16750]
* TPCN1 (308450588): two pore calcium channel protein 1 [K16896]
* VPS26A (308446082): vacuolar protein sorting-associated protein 26A/B [K18466]
* VPS26B (308452182): vacuolar protein sorting-associated protein 26A/B [K18466]
* VPS29 (308450386): vacuolar protein sorting-associated protein 29 [K18467]
* LOC308450507 (308450507): vacuolar protein sorting-associated protein 29 [K18467]
* VPS35 (308448630): vacuolar protein sorting-associated protein 35 [K18468]
* AP5Z1 (308449718): AP-5 complex subunit zeta-1 [K19025]
* ZFYVE26 (308444843): zinc finger FYVE domain-containing protein 26 [K19027]
* LITAF (308449685): lipopolysaccharide-induced tumor necrosis factor-alpha factor [K19363]
* OSBPL1A (308441339): oxysterol-binding protein-related protein 1/2 [K20174]
* OSBPL2 (308450068): oxysterol-binding protein-related protein 1/2 [K20174]
* VPS11 (308452261): vacuolar protein sorting-associated protein 11 [K20179]
* VPS16 (308442525): vacuolar protein sorting-associated protein 16 [K20180]
* VPS18 (308444628): vacuolar protein sorting-associated protein 18 [K20181]
* VPS33A (308450362): vacuolar protein sorting-associated protein 33A [K20182]
* VPS39 (308444512): Vam6/Vps39-like protein vacuolar protein sorting-associated protein 39 [K20183]
* VPS41 (308444022): vacuolar protein sorting-associated protein 41 [K20184]
* BLOC1S1 (308453793): biogenesis of lysosome-related organelles complex 1 subunit 1 [K20185]
* BLOC1S6 (308448058): biogenesis of lysosome-related organelles complex 1 subunit 6 [K20188]
* DTNBP1 (308444008): dysbindin [K20189]
* LAMTOR1 (308445530): ragulator complex protein LAMTOR1 [K20397]
* LOC308454084 (308454084): ragulator complex protein LAMTOR2 [K20398]
* LAMTOR2 (308454220): ragulator complex protein LAMTOR2 [K20398]
* DEPTOR (308441027): DEP domain-containing mTOR-interacting protein [K20402]
* LOC308450085 (308450085): DEP domain-containing mTOR-interacting protein [K20402]
* TTI1 (308450305): TELO2-interacting protein 1 [K20403]
* OSBPL3 (308443968): oxysterol-binding protein-related protein 3/6/7 [K20463]
* OSBPL6 (308445340): oxysterol-binding protein-related protein 3/6/7 [K20463]
* OSBPL7 (308453004): oxysterol-binding protein-related protein 3/6/7 [K20463]
* OSBPL5 (308444846): oxysterol-binding protein-related protein 5 [K20464]
* KXD1 (308453236): KxDL motif-containing protein 1 [K20818]
* BORCS7 (308446265): BLOC-1 related complex subunit 7 [K20821]
* FIG4 (308440680): phosphatidylinositol 3,5-bisphosphate 5-phosphatase [K22913; EC 3.1.3.-]
* PLEKHM1 (308453180): pleckstrin homology domain-containing family M member 1 [K23282]
* OSTM1 (308456733): osteopetrosis-associated transmembrane protein 1 (chloride channel 7 beta subunit) [K23863]
* ROGDI (308449806): protein rogdi [K24628]
* WDR7 (308455402): rabconnectin-3b [K24738]
* NCOA7 (308455101): nuclear receptor coactivator 7 [K25442]
* GPR155 (308445728): lysosomal cholesterol signaling protein [K28455]
